DUMP biosynthesis in Halococcus saccharolyticus DSM 5350

Class: Pyrimidine metabolism. Proteins placed by automatic annotation (unreviewed entries).

Sub-pathway: dUMP from dCTP (dUTP route)
Step 1 of 2: dCTP deaminase (EC 3.5.4.13). Genes: dcd (C449_03621, M0MPR5)
  dCTP + H2O + H(+) = dUTP + NH4(+) [RHEA:22680]
